Organism: Nostoc piscinale CENA21. Proteins placed by automatic annotation (unreviewed entries).

Other members. Genes: ACX27_09920 (A0A0M4T3B8)

Pathway: UDP-alpha-D-xylose biosynthesis (nucleotide-sugar biosynthesis) in Nostoc piscinale CENA21.
